Lipid IV(A) biosynthesis in Seonamhaeicola aphaedonensis

Class: Glycolipid biosynthesis. Proteins placed by automatic annotation (unreviewed entries).

Sub-pathway: lipid IV(A) from (3R)-3-hydroxytetradecanoyl-[acyl-carrier-protein] and UDP-N-acetyl-alpha-D-glucosamine
Step 2 of 6: UDP-3-O-acyl-N-acetylglucosamine deacetylase (EC 3.5.1.108); 3-hydroxyacyl-[acyl-carrier-protein] dehydratase (EC 4.2.1.59). Genes: fabZ (DFQ02_102275, A0A3D9HJP4)
  a UDP-3-O-[(3R)-3-hydroxyacyl]-N-acetyl-alpha-D-glucosamine + H2O = a UDP-3-O-[(3R)-3-hydroxyacyl]-alpha-D-glucosamine + acetate [RHEA:67816]
  a (3R)-hydroxyacyl-[ACP] = a (2E)-enoyl-[ACP] + H2O [RHEA:13097]
Step 6 of 6: tetraacyldisaccharide 4'-kinase (EC 2.7.1.130). Genes: lpxK (DFQ02_104144, A0A3D9HFN3)
  a lipid A disaccharide + ATP = a lipid IVA + ADP + H(+) [RHEA:67840]
